# Pantoea agglomerans ROTS050421

Carbohydrate-active enzymes of this genome, by CAZy family (locus or protein name [GenBank protein]).
Taxonomy ID: 549
Lineage: cellular organisms; Bacteria; Pseudomonadati; Pseudomonadota; Gammaproteobacteria; Enterobacterales; Erwiniaceae; Pantoea; group; Pantoea agglomerans
Glycoside Hydrolases (GH) in 55 proteins; GlycosylTransferases (GT) in 58 proteins; Carbohydrate Esterases (CE) in 3 proteins; Carbohydrate-Binding Modules (CBM) in 9 proteins

GH1 (5): RM160_10745 [WNK38318.1]; RM160_10835 [WNK38336.1]; RM160_00320 [WNK39915.1]; RM160_19265 (AscB) [WNK42052.1]; RM160_21235 [WNK41962.1]
GH1+GT4 (1): RM160_02250 [WNK40269.1]
GH2 (1): RM160_03060 [WNK40425.1]
GH3 (2): RM160_01465 (BglX) [WNK40127.1]; RM160_00020 (NagZ) [WNK39857.1]
GH8 (1): RM160_06755 [WNK41088.1]
GH13 (3): RM160_14765 (AmyA) [WNK39055.1]; RM160_17705 (TreY) [WNK39618.1]; RM160_08770 [WNK41467.1]
GH15 (2): RM160_16885 [WNK39462.1]; RM160_01505 [WNK40135.1]
GH19 (1): RM160_04995 [WNK40774.1]
GH20 (2): RM160_01480 [WNK40130.1]; RM160_05060 [WNK40786.1]
GH23 (7): RM160_15120 [WNK39122.1]; RM160_18470 [WNK39754.1]; RM160_11825 (MltF) [WNK38509.1]; RM160_21965 [WNK42248.1]; RM160_18840 (EmtA) [WNK39821.1]; RM160_10510 (MltC) [WNK38274.1]; RM160_04350 (SltY) [WNK40665.1]
GH23+CBM50+CBM50 (1): RM160_03430 (MltD) [WNK40494.1]
GH24 (4): RM160_03195 [WNK40450.1]; RM160_18660 [WNK39789.1]; RM160_15440 [WNK39185.1]; RM160_15070 [WNK39112.1]
GH28 (1): RM160_05610 [WNK41653.1]
GH31 (1): RM160_10310 [WNK38236.1]
GH32 (1): RM160_23125 [WNK42480.1]
GH33 (1): RM160_03845 [WNK40569.1]
GH37 (2): RM160_10415 (TreF) [WNK41680.1]; RM160_18770 (TreA) [WNK39807.1]
GH42 (1): RM160_20410 [WNK41808.1]
GH43 (1): RM160_03920 [WNK40581.1]
GH73 (1): RM160_00150 (FlgJ) [WNK39882.1]
GH77 (2): RM160_08745 (MalQ) [WNK41462.1]; RM160_19805 (MalQ) [WNK42153.1]
GH102 (1): RM160_10960 (MltA) [WNK38356.1]
GH103 (1): RM160_11235 (MltB) [WNK38410.1]
GH105 (1): RM160_00050 [WNK39862.1]
GH186 (2): RM160_13095 [WNK38744.1]; RM160_00305 [WNK41750.1]
GHnc (3): RM160_12590 [WNK38646.1]; RM160_23460 [WNK42583.1]; RM160_00075 (YceG) [WNK39867.1]
GT1 (1): RM160_20010 [WNK42191.1]
GT2 (15): RM160_16450 [WNK39378.1]; RM160_07660 [WNK41260.1]; RM160_07640 [WNK41256.1]; RM160_00375 [WNK39926.1]; RM160_06725 (BcsA) [WNK41082.1]; RM160_14695 [WNK39041.1]; RM160_13710 [WNK38860.1]; RM160_13705 [WNK38859.1]; RM160_00755 [WNK39991.1]; RM160_13625 [WNK38843.1]; RM160_22740 (ArnC) [WNK42550.1]; RM160_06775 (BcsA) [WNK41092.1]; RM160_14795 [WNK39060.1]; RM160_00300 (MdoH) [WNK39912.1]; RM160_13630 [WNK38844.1]
GT2+GT4 (1): RM160_14790 [WNK41714.1]
GT4 (5): RM160_13635 [WNK38845.1]; RM160_07705 [WNK41268.1]; RM160_13650 [WNK38848.1]; RM160_10600 [WNK41681.1]; RM160_07650 [WNK41258.1]
GT4+GT4 (1): RM160_13700 [WNK38858.1]
GT5 (1): RM160_08665 (GlgA) [WNK41447.1]
GT8 (2): RM160_07665 [WNK41261.1]; RM160_13935 [WNK38902.1]
GT9 (5): RM160_07655 (RfaQ) [WNK41259.1]; RM160_18910 [WNK39834.1]; RM160_07675 (RfaC) [WNK41263.1]; RM160_07680 (RfaF) [WNK41264.1]; RM160_18900 [WNK39832.1]
GT17 (1): RM160_14710 [WNK39044.1]
GT19 (1): RM160_03560 (LpxB) [WNK40515.1]
GT20 (2): RM160_14905 (OtsA) [WNK39080.1]; RM160_21365 [WNK41986.1]
GT26 (1): RM160_06605 (WecG) [WNK41059.1]
GT28 (1): RM160_04020 (MurG) [WNK40601.1]
GT30 (1): RM160_07645 (WaaA) [WNK41257.1]
GT35 (3): RM160_08670 (GlgP) [WNK41448.1]; RM160_19800 (MalP) [WNK42152.1]; RM160_08740 (MalP) [WNK41461.1]
GT51 (4): RM160_05415 (MtgA) [WNK40851.1]; RM160_11930 (PbpC) [WNK38529.1]; RM160_08830 (MrcA) [WNK41479.1]; RM160_03710 (MrcB) [WNK40544.1]
GT56 (1): RM160_06615 [WNK41061.1]
GT81 (1): RM160_14550 [WNK39015.1]
GT83 (1): RM160_22725 (ArnT) [WNK42547.1]
GT84+GH189+GH94 (1): RM160_09985 [WNK38173.1]
GT101 (1): RM160_17070 [WNK39497.1]
GT119 (2): RM160_02115 (MrdB) [WNK41624.1]; RM160_04025 (FtsW) [WNK40602.1]
GT120 (1): RM160_06610 (WzyE) [WNK41060.1]
GT121 (1): RM160_10605 [WNK38292.1]
GT122 (1): RM160_13620 [WNK38842.1]
GTnc (1): RM160_16860 [WNK39457.1]
CE4 (1): RM160_03385 (PuuE) [WNK40487.1]
CE9 (1): RM160_01970 (NagA) [WNK40223.1]
CE11 (1): RM160_03990 (LpxC) [WNK40595.1]
CBM48+GH13 (4): RM160_17700 (TreZ) [WNK39617.1]; RM160_17710 (GlgX) [WNK39619.1]; RM160_08650 (GlgB) [WNK41444.1]; RM160_08655 (GlgX) [WNK41445.1]
CBM50 (3): RM160_02875 (LysM) [WNK40389.1]; RM160_15255 (MepM) [WNK39149.1]; RM160_11190 (NlpD) [WNK38401.1]
CBM50+CBM50 (1): RM160_09565 (AmiB) [WNK41615.1]